Basal transcription factors - Maylandia zebra (zebra mbuna)
KEGG pathway mze03022
Organism: Maylandia zebra (zebra mbuna) (Eukaryotes > Animals > Fishes > other Teleostei)
Projected from a reference pathway through KEGG orthologs, so not all of it need apply to this organism.
Class: Genetic Information Processing > Transcription

Genes:
* cdk7 (101463697): cyclin-dependent kinase 7 [K02202; EC 2.7.11.22, 2.7.11.23]
* 101466192: uncharacterized protein LOC101466192 [K03120]
* tbpl2 (101467063): TATA box-binding protein-like 2 isoform X2 [K03120]
* tbp (101470168): TATA-box-binding protein [K03120]
* tbpl1 (101483732): TATA box-binding protein-like 1 [K03120]
* gtf2a1l (101468099): TFIIA-alpha and beta-like factor isoform X1 [K03122]
* gtf2a1 (101472288): transcription initiation factor IIA subunit 1 [K03122]
* gtf2a2 (101477047): transcription initiation factor IIA subunit 2 [K03123]
* gtf2b (101463710): transcription initiation factor IIB [K03124]
* taf1 (101465950): transcription initiation factor TFIID subunit 1 isoform X1 [K03125; EC 2.3.1.48, 2.7.11.1]
* taf12 (101469376): transcription initiation factor TFIID subunit 12 [K03126]
* taf13 (101472983): transcription initiation factor TFIID subunit 13 [K03127]
* taf2 (101467863): transcription initiation factor TFIID subunit 2 [K03128]
* taf4b (101467809): transcription initiation factor TFIID subunit 4 [K03129]
* 101477158: transcription initiation factor TFIID subunit 4 [K03129]
* taf4 (101477738): transcription initiation factor TFIID subunit 4 [K03129]
* 101478385: transcription initiation factor TFIID subunit 4 isoform X1 [K03129]
* 101480906: transcription initiation factor TFIID subunit 4 isoform X1 [K03129]
* taf5l (101469211): TAF5-like RNA polymerase II p300\/CBP-associated factor-associated factor 65 kDa subunit 5L [K03130]
* taf5 (101471705): transcription initiation factor TFIID subunit 5 isoform X2 [K03130]
* taf6 (101467521): transcription initiation factor TFIID subunit 6 [K03131]
* taf6l (101476426): TAF6-like RNA polymerase II p300\/CBP-associated factor-associated factor 65 kDa subunit 6L isoform X1 [K03131]
* taf7 (101472307): transcription initiation factor TFIID subunit 7 [K03132]
* taf10 (101464709): transcription initiation factor TFIID subunit 10 isoform X1 [K03134]
* taf11 (101467165): transcription initiation factor TFIID subunit 11 [K03135]
* gtf2e1 (101481702): general transcription factor IIE subunit 1 [K03136]
* gtf2e2 (101485488): transcription initiation factor IIE subunit beta [K03137]
* gtf2f1 (101479461): general transcription factor IIF subunit 1 isoform X2 [K03138]
* gtf2f2a (101467240): general transcription factor IIF subunit 2 isoform X1 [K03139; EC 5.6.2.-]
* 101471877: general transcription factor IIF subunit 2 [K03139; EC 5.6.2.-]
* gtf2h1 (101465554): general transcription factor IIH subunit 1 [K03141]
* gtf2h2 (101466805): general transcription factor IIH subunit 2 [K03142]
* gtf2h3 (101465917): general transcription factor IIH subunit 3 [K03143]
* gtf2h4 (101487923): general transcription factor IIH subunit 4 [K03144]
* ccnh (101473484): cyclin-H isoform X1 [K06634]
* mnat1 (101484546): CDK-activating kinase assembly factor MAT1 [K10842]
* ercc3 (101466679): general transcription and DNA repair factor IIH helicase subunit XPB isoform X1 [K10843; EC 5.6.2.4]
* ercc2 (101487140): general transcription and DNA repair factor IIH helicase subunit XPD [K10844; EC 5.6.2.3]
* gtf2h5 (101477796): general transcription factor IIH subunit 5 [K10845]
* gtf2h5 (112436042): general transcription factor IIH subunit 5 [K10845]
* taf9 (101469859): transcription initiation factor TFIID subunit 9 [K14535]
* taf8 (101478420): transcription initiation factor TFIID subunit 8 [K14649]
* taf3 (101476864): transcription initiation factor TFIID subunit 3 [K14650]
